Organism: Aquimarina algiphila. Proteins placed by automatic annotation (unreviewed entries).

Member: 3-hydroxyacyl-CoA dehydrogenase (EC 1.1.1.35). Genes: FOF46_20260 (A0A554VFY8)
  a (3S)-3-hydroxyacyl-CoA + NAD(+) = a 3-oxoacyl-CoA + NADH + H(+) [RHEA:22432]

Pathway: fatty acid beta-oxidation (lipid metabolism) in Aquimarina algiphila.
